Glycosylphosphatidylinositol-anchor biosynthesis in Streptomyces spectabilis

Class: Glycolipid biosynthesis. Proteins placed by automatic annotation (unreviewed entries).

Other members. Genes: FHS40_005195 (A0A5P2X709), FHS40_002783 (A0A5P2X850), FHS40_003188 (A0A5P2XCR7), FHS40_006709 (A0A5P2XFR0)
